UMP biosynthesis via de novo pathway in Arabidopsis thaliana

Class: Pyrimidine metabolism. Proteins placed by automatic annotation (unreviewed entries).

Sub-pathway: (S)-dihydroorotate from bicarbonate
Step 1 of 3: carbamoyl-phosphate synthase (ammonia) (EC 6.3.4.16). Genes: At1g29900 (B9DI51)
  hydrogencarbonate + NH4(+) + 2 ATP = carbamoyl phosphate + 2 ADP + phosphate + 2 H(+) [RHEA:18029]

Sub-pathway: UMP from orotate
Step 2 of 2: orotidine-5'-phosphate decarboxylase (EC 4.1.1.23); orotate phosphoribosyltransferase (EC 2.4.2.10). Genes: At3g54470 (C0Z2E7)
  orotidine 5'-phosphate + H(+) = UMP + CO2 [RHEA:11596]
  orotidine 5'-phosphate + diphosphate = orotate + 5-phospho-alpha-D-ribose 1-diphosphate [RHEA:10380]
